# Lj5g3v0626740 targets

Organism: Lotus japonicus
Source: PlantRegMap
Method: promoter motif matches that lie in conserved elements or pass the FunTFBS conservation filter

Targets with a functional binding site (FunTFBS) (77):
Lj0g3v0048129, Lj0g3v0056329, Lj0g3v0064219, Lj0g3v0064329, Lj0g3v0072519, Lj0g3v0076249, Lj0g3v0122049, Lj0g3v0144969, Lj0g3v0161479, Lj0g3v0198689, Lj0g3v0203409, Lj0g3v0203919, Lj0g3v0222599, Lj0g3v0222609, Lj0g3v0238649, Lj0g3v0244229, Lj0g3v0325949, Lj0g3v0331149, Lj0g3v0356509, Lj1g3v0052140, Lj1g3v0606190, Lj1g3v0606200, Lj1g3v0948580, Lj1g3v1218940, Lj1g3v1708960,
Lj1g3v1733510, Lj1g3v1788140, Lj1g3v1931400, Lj1g3v1932730, Lj1g3v2379130, Lj1g3v3446440, Lj1g3v3477220, Lj1g3v3975680, Lj1g3v4578820, Lj1g3v4830130, Lj1g3v5035090, Lj2g3v0632060, Lj2g3v0635810, Lj2g3v0674840, Lj2g3v0919440, Lj2g3v0982520, Lj2g3v1105310, Lj2g3v1267190, Lj2g3v1277610, Lj2g3v1779760, Lj2g3v1861430, Lj2g3v2089740, Lj2g3v2183140, Lj2g3v2807690, Lj2g3v2879500,
Lj2g3v2926390, Lj3g3v0075780, Lj3g3v0618270, Lj3g3v0755260, Lj3g3v0966080, Lj3g3v2310020, Lj3g3v2317940, Lj3g3v2809690, Lj3g3v2809700, Lj3g3v2809710, Lj3g3v2809720, Lj3g3v2835370, Lj3g3v3639190, Lj4g3v0280780, Lj4g3v0630800, Lj4g3v0643980, Lj4g3v1221460, Lj4g3v1881140, Lj4g3v2312450, Lj4g3v2401110, Lj4g3v2573820, Lj5g3v0104760, Lj5g3v1015150, Lj5g3v1330840, Lj5g3v1949660,
Lj6g3v1690540, Lj6g3v2218690

Targets with a motif in a conserved element (332):
Lj0g3v0298599, Lj0g3v0345179, Lj4g3v2215350, Lj0g3v0328989, Lj4g3v1933430, Lj0g3v0340799, Lj6g3v1177230, Lj0g3v0299079, Lj1g3v4528620, Lj0g3v0341999, Lj0g3v0326229, Lj0g3v0305979, Lj0g3v0348789, Lj0g3v0344389, Lj0g3v0323719, Lj0g3v0328999, Lj2g3v1203500, Lj4g3v1440750, Lj0g3v0311709, Lj0g3v0056949, Lj0g3v0314629, Lj0g3v0327229, Lj0g3v0172029, Lj0g3v0351259, Lj0g3v0342859,
Lj0g3v0293709, Lj0g3v0319669, Lj0g3v0335729, Lj0g3v0360889, Lj0g3v0228699, Lj4g3v1881980, Lj0g3v0141069, Lj0g3v0292959, Lj0g3v0305289, Lj0g3v0325619, Lj2g3v0947350, Lj0g3v0276269, Lj0g3v0303939, Lj1g3v2072070, Lj5g3v0552250, Lj0g3v0360459, Lj0g3v0319299, Lj5g3v1697820, Lj0g3v0344219, Lj1g3v2112650, Lj0g3v0331419, Lj0g3v0345719, Lj3g3v2318280, Lj0g3v0353639, Lj0g3v0339579,
Lj0g3v0355869, Lj4g3v1876810, Lj0g3v0327119, Lj5g3v1415320, Lj0g3v0336339, Lj0g3v0364129, Lj0g3v0230579, Lj4g3v2023960, Lj0g3v0328529, Lj0g3v0321619, Lj0g3v0333819, Lj0g3v0324919, Lj3g3v2318270, Lj0g3v0330349, Lj0g3v0329829, Lj0g3v0311069, Lj6g3v0217090, Lj0g3v0309429, Lj0g3v0362809, Lj0g3v0298689, Lj0g3v0294689, Lj0g3v0313259, Lj3g3v0839400, Lj0g3v0324199, Lj0g3v0350539,
Lj3g3v3724460, Lj0g3v0328469, Lj0g3v0206779, Lj0g3v0307809, Lj0g3v0236769, Lj0g3v0310899, Lj0g3v0360949, Lj0g3v0315879, Lj0g3v0292969, Lj0g3v0299769, Lj0g3v0323119, Lj0g3v0305849, Lj0g3v0344639, Lj0g3v0322259, Lj4g3v2023930, Lj0g3v0346499, Lj0g3v0337829, Lj0g3v0361119, Lj0g3v0301989, Lj6g3v2044600, Lj0g3v0289939, Lj1g3v5034900, Lj0g3v0291949, Lj0g3v0292499, Lj0g3v0319259,
Lj0g3v0301059, Lj0g3v0321749, Lj0g3v0354919, Lj5g3v0552230, Lj0g3v0311719, Lj0g3v0306589, Lj0g3v0349879, Lj0g3v0356909, Lj0g3v0320229, Lj0g3v0298859, Lj0g3v0324949, Lj0g3v0230569, Lj0g3v0290109, Lj0g3v0329709, Lj3g3v0537460, Lj0g3v0250849, Lj4g3v0472930, Lj1g3v2776620, Lj0g3v0352529, Lj2g3v1779750, Lj2g3v2702340, Lj0g3v0308729, Lj0g3v0358889, Lj0g3v0346489, Lj0g3v0349209,
Lj0g3v0328349, Lj0g3v0346919, Lj0g3v0361849, Lj0g3v0325149, Lj0g3v0295929, Lj0g3v0312669, Lj0g3v0331459, Lj0g3v0350959, Lj0g3v0358279, Lj0g3v0311599, Lj0g3v0290649, Lj0g3v0298489, Lj0g3v0307149, Lj0g3v0335169, Lj0g3v0340229, Lj0g3v0356589, Lj0g3v0344009, Lj2g3v2266460, Lj0g3v0312249, Lj0g3v0146209, Lj0g3v0329329, Lj0g3v0339729, Lj2g3v0798830, Lj0g3v0311729, Lj3g3v2720280,
Lj0g3v0343019, Lj4g3v1876820, Lj0g3v0335929, Lj0g3v0318449, Lj0g3v0295859, Lj0g3v0056989, Lj6g3v1887600, Lj0g3v0346119, Lj0g3v0339789, Lj3g3v0015500, Lj4g3v0643650, Lj0g3v0321109, Lj0g3v0354819, Lj0g3v0321849, Lj0g3v0293769, Lj0g3v0358879, Lj0g3v0276769, Lj3g3v2735050, Lj0g3v0314489, Lj2g3v1414980, Lj4g3v1273720, Lj0g3v0055249, Lj0g3v0226969, Lj0g3v0331079, Lj2g3v2002040,
Lj0g3v0360719, Lj4g3v2861670, Lj0g3v0338369, Lj0g3v0320139, Lj0g3v0297339, Lj6g3v1918350, Lj0g3v0333939, Lj0g3v0351249, Lj0g3v0356569, Lj0g3v0126449, Lj0g3v0321009, Lj4g3v2079370, Lj0g3v0361109, Lj0g3v0342869, Lj0g3v0248749, Lj0g3v0332059, Lj0g3v0349829, Lj0g3v0300339, Lj3g3v3375710, Lj6g3v1201190, Lj0g3v0349399, Lj0g3v0326149, Lj0g3v0296149, Lj0g3v0294289, Lj6g3v1451880,
Lj0g3v0314499, Lj0g3v0335239, Lj0g3v0354499, Lj0g3v0359909, Lj0g3v0357669, Lj0g3v0360469, Lj0g3v0343999, Lj0g3v0338359, Lj0g3v0288919, Lj0g3v0340219, Lj0g3v0308439, Lj0g3v0327919, Lj0g3v0330909, Lj2g3v1705390, Lj0g3v0334749, Lj0g3v0319189, Lj0g3v0333519, Lj0g3v0305739, Lj0g3v0326289, Lj0g3v0341439, Lj2g3v1079570, Lj2g3v2234090, Lj0g3v0356579, Lj0g3v0319429, Lj0g3v0312789,
Lj0g3v0334649, Lj0g3v0320689, Lj0g3v0342009, Lj3g3v3639480, Lj0g3v0343439, Lj0g3v0280849, Lj0g3v0162179, Lj0g3v0293459, Lj0g3v0321359, Lj0g3v0325979, Lj0g3v0313319, Lj0g3v0289519, Lj0g3v0300419, Lj0g3v0096019, Lj0g3v0351399, Lj0g3v0324799, Lj5g3v1415330, Lj0g3v0312069, Lj0g3v0302959, Lj0g3v0326209, Lj0g3v0356649, Lj0g3v0295119, Lj0g3v0314869, Lj0g3v0320909, Lj0g3v0290909,
Lj0g3v0325399, Lj0g3v0203309, Lj0g3v0307079, Lj0g3v0353049, Lj0g3v0198589, Lj0g3v0307339.2, Lj1g3v4752480, Lj0g3v0141889, Lj0g3v0353749, Lj0g3v0334739, Lj0g3v0274869, Lj0g3v0055259, Lj0g3v0355179, Lj0g3v0316249, Lj0g3v0349429, Lj1g3v2072080, Lj0g3v0304719, Lj0g3v0116199, Lj0g3v0362259, Lj0g3v0322159, Lj0g3v0322949, Lj0g3v0311869, Lj0g3v0096009, Lj3g3v3235440, Lj0g3v0313009,
Lj2g3v0561120, Lj0g3v0302889, Lj0g3v0338819, Lj0g3v0309569, Lj0g3v0313829, Lj0g3v0298269, Lj0g3v0329309, Lj0g3v0097299, Lj0g3v0333529, Lj2g3v1014330, Lj0g3v0305519, Lj0g3v0349779, Lj3g3v2443230, Lj2g3v3339750, Lj0g3v0327859, Lj0g3v0319919, Lj0g3v0157149, Lj0g3v0327469, Lj0g3v0297769, Lj0g3v0360029, Lj0g3v0335379, Lj0g3v0328799, Lj0g3v0358839, Lj0g3v0218219, Lj0g3v0357389,
Lj0g3v0350489, Lj0g3v0329839, Lj0g3v0056939, Lj2g3v0934070, Lj0g3v0362029, Lj0g3v0160629, Lj0g3v0034399, Lj5g3v2292550, Lj1g3v2512610, Lj0g3v0314789, Lj4g3v1330370, Lj0g3v0342799, Lj3g3v1015390, Lj0g3v0250839, Lj0g3v0230279, Lj0g3v0294259, Lj0g3v0291059, Lj0g3v0303419, Lj0g3v0093669, Lj0g3v0317969, Lj0g3v0353869, Lj0g3v0304019, Lj2g3v2087820, Lj0g3v0296579, Lj0g3v0328809,
Lj0g3v0312209, Lj0g3v0324809, Lj0g3v0340809, Lj1g3v2953430, Lj0g3v0274529, Lj0g3v0354209, Lj0g3v0280269
